Organism: Avicennia marina
Source: MapMan bin assignment (PLAZA 5.0)

Genes assigned to this bin (2):
- MSTRG.23931
- MSTRG.7796

MapMan bin: Protein homeostasis > ubiquitin-proteasome system > ubiquitin-fold protein conjugation > ubiquitin conjugation (ubiquitylation) > ubiquitin-ligase E3 activities > RING-domain E3 ligase activities > E3 ubiquitin ligase (SNIPER)
Identifier: 19.2.2.1.4.3.9
Parent bin: Protein homeostasis > ubiquitin-proteasome system > ubiquitin-fold protein conjugation > ubiquitin conjugation (ubiquitylation) > ubiquitin-ligase E3 activities > RING-domain E3 ligase activities
